Organism: Prevotella shahii DSM 15611 = JCM 12083
Category: Metabolite Pathway / Metabolic
Propagated by homology from SMP0000812

## Description
The metabolism of L-arginine starts with the acetylation of L-glutamic acid resulting in a N-acetylglutamic acid while releasing a coenzyme A and a hydrogen ion. N-acetylglutamic acid is then phosphorylated via an ATP driven acetylglutamate kinase which yields a N-acetyl-L-glutamyl 5-phosphate. This compound undergoes a NDPH dependent reduction resulting in N-acetyl-L-glutamate 5-semialdehyde, which then reacts with L-glutamic acid through a acetylornithine aminotransferase / N-succinyldiaminopimelate aminotransferase to produce an N-acetylornithine. Next N-acetylornithine is deacetylated through a acetylornithine deacetylase yielding an ornithine. L-glutamine is used to synthesize carbamoyl phosphate through the interaction of L-glutamine, water, ATP, and hydrogen carbonate. This reaction yields ADP, L-glutamic acid, phosphate, and hydrogen ion. Carbamoyl phosphate and ornithine are used to catalyze the production of citrulline through an ornithine carbamoyltransferase. Citrulline reacts with L-aspartic acid through an ATP dependent enzyme, argininosuccinate synthase to produce pyrophosphate, AMP and argininosuccinic acid. Argininosussinic acid is then lyase to produce L-arginine and fumaric acid. L-arginine can be metabolized into succinic acid by two different sets of reactions: 1. Arginine reacts with succinyl-CoA through a arginine N-succinyltransferase resulting in N2-succinyl-L-arginine while releasing CoA and Hydrogen Ion. N2-succinyl-L-arginine is then dihydrolase to produce a N2-succinyl-L-ornithine through a N-succinylarginine dihydrolase which in turn reacts with oxoglutaric acid through succinylornithine transaminase resulting in L-glutamic acid and N2-succinyl-L-glutamic acid 5-semialdehyde. Next N2-succinyl-L-glutamic acid 5-semialdehyde reacts with a NAD dependent dehydrogenase resulting in N2-succinylglutamate and releases NADH and hydrogen ion. Finally, N2-succinylglutamate reacts with water through a succinylglutamate desuccinylase resulting in L-glutamic acid and a succinic acid. The succinic acid is then incorporated in the TCA cycle 2. Argine reacts with carbon dioxide and a hydrogen ion through a biodegradative arginine decarboxylase, resulting in Agmatine. Agmatine is transformed into putrescine by reacting with water and an agmatinase, and releasing urea. Putrescine can be metabolized by reaction with either l-glutamic acid or oxoglutaric acid. If putrescine reacts with L-glutamic acid, it reacts through an ATP mediated gamma-glutamylputrescine producing a hydrogen ion, ADP, phosphate and gamma-glutamyl-L-putrescine. Gamma-glutamyl-L-putrescine is reduced via interactions with oxygen, water and a gamma-glutamylputrescine oxidoreductase resulting in ammonium, hydrogen peroxide and 4-gamma-glutamylamino butanal. Dehydrogenated through a NADP mediated reaction lead by gamma-glutamyl-gamma-aminobutaryaldehyde dehydrogenase, 4-gamma-glutamylamino butanal is converted into hydrogen ions, NADPH and 4-glutamylamino butanoate. In turn, the latter compound reacts with water through a gamma-glutamyl-gamma-aminobutyrate hydrolase resulting in L-glutamic acid and Gamma aminobutyric acid. On the other hand, if putrescine reacts with oxoglutaric acid through a putrescine aminotransferase, it results in L-glutamic acid, and a 4-aminobutyraldehyde, which continues and reacts with water through a NAD dependent gamma aminobutyraldehyde dehydrogenase resulting in hydrogen ion, NADH and gamma-aminobutyric acid. Gamma Aaminobutyric acid reacts with oxoglutaric acid through 4-aminobutyrate aminotransferase resulting in L-glutamic acid and succinic acid semialdehyde. Succinic acid semialdehyde then reacts with either NADP or NAD to produce succinic acid through succinate-semialdehyde dehydrogenase or aldehyde dehydrogenase-like protein yneI respectively. Succinic acid can then be integrated in the TCA cycle.

## Compounds and other labels in the diagram
4-(Glutamylamino) butanoate; 4-(γ-glutamylamino)butanal; 4-Aminobutyraldehyde; Acetic acid; Acetyl-CoA; Adenosine diphosphate; Adenosine monophosphate; Adenosine triphosphate; Agmatine; Ammonium; Argininosuccinic acid; Carbamoyl phosphate; Carbon dioxide; Citrulline; Coenzyme A; D-Glutamine; Fumaric acid; Hydrogen carbonate; Hydrogen Ion; Hydrogen peroxide; L-Arginine; L-Aspartic acid; L-Glutamic acid; L-Glutamine; N-Acetyl-L-glutamate 5-semialdehyde; N-Acetyl-L-glutamic acid; N-Acetyl-L-glutamyl 5-phosphate; N-Acetylornithine;  N2-succinyl-L-arginine; N2-Succinyl-L-glutamic acid 5-semialdehyde; N2-Succinyl-L-ornithine;  N2-succinylglutamate; NAD; NADH; NAD  H+; NADP; NADPH; Ornithine; Oxoglutaric acid; Oxygen; Phosphate; Putrescine; Pyrophosphate; Succinic acid; Succinic acid semialdehyde; Succinyl-CoA; Water; γ-Aminobutyric acid; γ-glutamyl-L-putrescine

Pathway: Arginine Metabolism (SMP0508948)